Lipopolysaccharide biosynthesis in unclassified Lachnospiraceae (metagenomic species pangenome msp_0812)
Subsystem of Gut microbiome atlas model msp_0812, a genome-scale metabolic model of unclassified Lachnospiraceae (metagenomic species pangenome msp_0812). It holds 11 reactions.
The model file names no subsystems; reactions are grouped by the subsystem or pathway that their identifiers have in BiGG, VMH, KEGG or MetaCyc, so a group may be only a fragment of its pathway.

reaction | equation | compartment | EC | gene rule | PMID
rxn02404: 3-Deoxy-D-manno-octulosonate-8-phosphate 8-phosphohydrolase | H2O + 3-Deoxy-D-manno-octulosonate8-phosphate -> Phosphate + H+ + KDO | cytosol | 3.1.3.45 | - | -
rxn02405: CTP:3-deoxy-D-manno-octulosonate cytidylyltransferase | CTP + KDO -> PPi + CMP-KDO | cytosol | 2.7.7.38 | - | -
rxn03182: 3-deoxy-D-manno-octulosonic acid transferase | CMP-KDO + Lipid IV(A) <-> CMP + KDO-lipid IV(A) | cytosol | 2.-.-.- | - | -
rxn03439: 3-deoxy-D-manno-octulosonic acid transferase | CMP-KDO + KDO-lipid IV(A) <-> CMP + kdo2-lipid iva | cytosol | 2.-.-.- | - | -
rxn06865: Endotoxin Synthesis (lauroyl transferase) | kdo2-lipid iva + Dodecanoyl-ACP -> Lauroyl-KDO2-lipid IV(A) + ACP | cytosol | 2.3.1.- | - | -
rxn03130: UDP-2,3-bis(3-hydroxytetradecanoyl)glucosamine diphosphatase | H2O + UDP-2,3-bis(3-hydroxytetradecanoyl)glucosamine -> UMP + Lipid X | cytosol | 3.6.1.- | - | -
rxn03159: UDP-2,3-bis(3-hydroxytetradecanoyl)-beta-D-glucosamine:2,3-bis-(3- | UDP-2,3-bis(3-hydroxytetradecanoyl)glucosamine + Lipid X <-> UDP + Lipid A disaccharide | cytosol | 2.4.1.182 | - | -
rxn03181: ATP:2,3,2',3'-tetrakis(3-hydroxytetradecanoyl)-D-glucosaminyl-beta- | ATP + Lipid A disaccharide -> ADP + Lipid IV(A) | cytosol | 2.7.1.130 | - | -
rxn03916: D-glycero-D-manno-hepose 1-phosphate adenyltransferase | ATP + D-Glycero-D-manno-heptose1-phosphate <-> PPi + ADP-D-glycero-D-manno-heptose | cytosol | 2.7.-.-, 2.7.7.- | - | -
rxn03918: D-glycero-D-manno-heptose 7-phosphate kinase | ATP + D-Glycero-D-manno-heptose7-phosphate -> ADP + D-Glycero-D-manno-heptose1-7-bisphosphate | cytosol | 2.7.-.-, 2.7.1.- | - | -
rxn06729: (R)-3-Hydroxytetradecanoly-[acyl-carrier-protein]:UDP-N-acetyl- | UDP-N-acetylglucosamine + HMA -> UDP-3-O-(beta-hydroxymyristoyl)-N-acetylglucosamine + ACP | cytosol | 2.3.1.129 | - | -